Organism: Candidatus Ornithobacterium hominis. Proteins placed by automatic annotation (unreviewed entries).

Sub-pathway: D-glyceraldehyde 3-phosphate and beta-D-fructose 6-phosphate from D-ribose 5-phosphate and D-xylulose 5-phosphate (non-oxidative stage)
Step 2 of 3: transaldolase (EC 2.2.1.2). Genes: tal (SAMEA104719789_01027, A0A383TZ21)
  D-sedoheptulose 7-phosphate + D-glyceraldehyde 3-phosphate = D-erythrose 4-phosphate + beta-D-fructose 6-phosphate [RHEA:17053]

Pathway: pentose phosphate pathway (carbohydrate degradation) in Candidatus Ornithobacterium hominis.
